Organism: Cucumis sativus L.
Source: MapMan bin assignment (PLAZA 5.0)

Genes assigned to this bin (19):
CsaV3_1G038510, CsaV3_1G040390, CsaV3_2G012140, CsaV3_2G015250, CsaV3_2G030750, CsaV3_3G015000, CsaV3_3G023720, CsaV3_3G043310, CsaV3_3G048530, CsaV3_4G005280, CsaV3_4G005580, CsaV3_4G035630, CsaV3_5G036250, CsaV3_6G022580, CsaV3_6G036510, CsaV3_6G046280, CsaV3_6G046850, CsaV3_7G029760, CsaV3_7G035390

MapMan bin: RNA biosynthesis > transcriptional regulation > C2C2 transcription factor superfamily > GATA trancription factor families > transcription factor (A/B-GATA)
Identifier: 15.5.1.3.1
Parent bin: RNA biosynthesis > transcriptional regulation > C2C2 transcription factor superfamily > GATA trancription factor families
